Peptidoglycan recycling in Vibrio gazogenes DSM 21264 = NBRC 103151

Class: Cell wall biogenesis. Proteins placed by automatic annotation (unreviewed entries).

Member: anhydro-N-acetylmuramic acid kinase (EC 2.7.1.170). Genes: anmK (SAMN02745781_03053, A0A1M5E4X7)
  1,6-anhydro-N-acetyl-beta-muramate + ATP + H2O = N-acetyl-D-muramate 6-phosphate + ADP + H(+) [RHEA:24952]
Member: N-acetylmuramic acid 6-phosphate etherase (EC 4.2.1.126). Genes: murQ (SAMN02745781_03054, A0A1M5E5H5)
  N-acetyl-D-muramate 6-phosphate + H2O = N-acetyl-D-glucosamine 6-phosphate + (R)-lactate [RHEA:26410]
Member: UDP-N-acetylmuramate L-alanyl-gamma-D-glutamyl-meso-2,6-diaminoheptanedioate ligase (EC 6.3.2.45). Genes: mpl (SAMN02745781_02136, A0A1M5B8R1)
  UDP-N-acetyl-alpha-D-muramate + L-alanyl-gamma-D-glutamyl-meso-2,6-diaminopimelate + ATP = UDP-N-acetyl-alpha-D-muramoyl-L-alanyl-gamma-D-glutamyl-meso-2,6-diaminopimelate + ADP + phosphate + H(+) [RHEA:29563]
Other members. Genes: nagZ (SAMN02745781_03052, A0A1M5E528)
